A KEGG organism pathway
Organism: Kocuria palustris (Prokaryotes > Bacteria > Actinomycetota > Kocuria)
Derived from the reference map by orthology, which does not show that the pathway is active here.

Reaction sequence 1:
Step 1: D-Glyceraldehyde 3-phosphate + Pyruvate <=> 1-Deoxy-D-xylulose 5-phosphate. Pyruvate + D-Glyceraldehyde 3-phosphate <=> 1-Deoxy-D-xylulose 5-phosphate + CO2 (R05636, EC 2.2.1.7). Catalysed by 1-deoxy-D-xylulose-5-phosphate synthase: KPaMU14_06935.
Step 2: 1-Deoxy-D-xylulose 5-phosphate => 2-C-Methyl-D-erythritol 4-phosphate. 2-C-Methyl-D-erythritol 4-phosphate + NADP+ <=> 1-Deoxy-D-xylulose 5-phosphate + NADPH + H+ (R05688, EC 1.1.1.267). Catalysed by 1-deoxy-D-xylulose-5-phosphate reductoisomerase: KPaMU14_08205.
Step 3: 2-C-Methyl-D-erythritol 4-phosphate => 4-(Cytidine 5'-diphospho)-2-C-methyl-D-erythritol. 2-C-Methyl-D-erythritol 4-phosphate + CTP <=> 4-(Cytidine 5'-diphospho)-2-C-methyl-D-erythritol + Diphosphate (R05633, EC 2.7.7.60). Catalysed by 2-C-methyl-D-erythritol 4-phosphate cytidylyltransferase: KPaMU14_02110.
Step 4: 4-(Cytidine 5'-diphospho)-2-C-methyl-D-erythritol => 2-Phospho-4-(cytidine 5'-diphospho)-2-C-methyl-D-erythritol. 4-(Cytidine 5'-diphospho)-2-C-methyl-D-erythritol + ATP <=> 2-Phospho-4-(cytidine 5'-diphospho)-2-C-methyl-D-erythritol + ADP (R05634, EC 2.7.1.148). Catalysed by 4-diphosphocytidyl-2-C-methyl-D-erythritol kinase: KPaMU14_09355.
Step 5: 2-Phospho-4-(cytidine 5'-diphospho)-2-C-methyl-D-erythritol => 2-C-Methyl-D-erythritol 2,4-cyclodiphosphate. 2-Phospho-4-(cytidine 5'-diphospho)-2-C-methyl-D-erythritol <=> 2-C-Methyl-D-erythritol 2,4-cyclodiphosphate + CMP (R05637, EC 4.6.1.12). Catalysed by 2-C-methyl-D-erythritol 2,4-cyclodiphosphate synthase: KPaMU14_02115.
Step 6: 2-C-Methyl-D-erythritol 2,4-cyclodiphosphate => 1-Hydroxy-2-methyl-2-butenyl 4-diphosphate. 2-C-Methyl-D-erythritol 2,4-cyclodiphosphate + 2 Reduced ferredoxin <=> 1-Hydroxy-2-methyl-2-butenyl 4-diphosphate + H2O + 2 Oxidized ferredoxin (R08689, EC 1.17.7.1). Catalysed by (E)-4-hydroxy-3-methylbut-2-enyl-diphosphate synthase: KPaMU14_08180. Alternatively: 1-Hydroxy-2-methyl-2-butenyl 4-diphosphate + H2O + Oxidized flavodoxin <=> 2-C-Methyl-D-erythritol 2,4-cyclodiphosphate + Reduced flavodoxin (R10859, EC 1.17.7.3). Catalysed by (E)-4-hydroxy-3-methylbut-2-enyl-diphosphate synthase: KPaMU14_08180.
Step 7: 1-Hydroxy-2-methyl-2-butenyl 4-diphosphate => Isopentenyl diphosphate. 1-Hydroxy-2-methyl-2-butenyl 4-diphosphate + 2 Reduced ferredoxin + 2 H+ <=> Isopentenyl diphosphate + 2 Oxidized ferredoxin + H2O (R05884, EC 1.17.7.4). Catalysed by 4-hydroxy-3-methylbut-2-en-1-yl diphosphate reductase: KPaMU14_02800.
Step 8: Isopentenyl diphosphate <=> Dimethylallyl diphosphate (R01123, EC 5.3.3.2). Catalysed by isopentenyl-diphosphate Delta-isomerase: KPaMU14_11170.

Reaction sequence 2:
Step 1: Dimethylallyl diphosphate + Isopentenyl diphosphate => Geranyl diphosphate. Dimethylallyl diphosphate + Isopentenyl diphosphate <=> Diphosphate + Geranyl diphosphate (R01658, EC 2.5.1.1). Catalysed by geranylgeranyl diphosphate synthase, type I: KPaMU14_07295; geranylgeranyl diphosphate synthase, type II: KPaMU14_12420.
Step 2: Geranyl diphosphate + Isopentenyl diphosphate => trans,trans-Farnesyl diphosphate. Geranyl diphosphate + Isopentenyl diphosphate <=> Diphosphate + trans,trans-Farnesyl diphosphate (R02003, EC 2.5.1.10). Catalysed by geranylgeranyl diphosphate synthase, type I: KPaMU14_07295; geranylgeranyl diphosphate synthase, type II: KPaMU14_12420.
Step 3: trans,trans-Farnesyl diphosphate + Isopentenyl diphosphate => Geranylgeranyl diphosphate. trans,trans-Farnesyl diphosphate + Isopentenyl diphosphate <=> Diphosphate + Geranylgeranyl diphosphate (R02061, EC 2.5.1.29). Catalysed by geranylgeranyl diphosphate synthase, type I: KPaMU14_07295; geranylgeranyl diphosphate synthase, type II: KPaMU14_12420.

Further reactions:
  Acetyl-CoA <=> Acetoacetyl-CoA. 2 Acetyl-CoA <=> CoA + Acetoacetyl-CoA (R00238, EC 2.3.1.9). Catalysed by acetyl-CoA C-acetyltransferase: KPaMU14_03925, KPaMU14_07495, KPaMU14_08890, KPaMU14_12245.
  Geranyl diphosphate + Isopentenyl diphosphate => 2-cis,6-trans-Farnesyl diphosphate. Geranyl diphosphate + Isopentenyl diphosphate <=> 2-cis,6-trans-Farnesyl diphosphate + Diphosphate (R08528, EC 2.5.1.68). Catalysed by short-chain Z-isoprenyl diphosphate synthase: KPaMU14_09490.
  1-Hydroxy-2-methyl-2-butenyl 4-diphosphate => Dimethylallyl diphosphate. Dimethylallyl diphosphate + 2 Oxidized ferredoxin + H2O <=> 1-Hydroxy-2-methyl-2-butenyl 4-diphosphate + 2 Reduced ferredoxin + 2 H+ (R08210, EC 1.17.7.4). Catalysed by 4-hydroxy-3-methylbut-2-en-1-yl diphosphate reductase: KPaMU14_02800.
  trans,trans-Farnesyl diphosphate => di-trans,poly-cis-Undecaprenyl diphosphate. trans,trans-Farnesyl diphosphate + 8 Isopentenyl diphosphate <=> di-trans,poly-cis-Undecaprenyl diphosphate + 8 Diphosphate (R06447, EC 2.5.1.31). Catalysed by undecaprenyl diphosphate synthase: KPaMU14_05875.

The pathway described above: Terpenoid backbone biosynthesis - Kocuria palustris
KEGG pathway kpl00900
Class: Metabolism > Metabolism of terpenoids and polyketides

Terpenoids, also known as isoprenoids, are a large class of natural products consisting of isoprene (C5) units. There are two biosynthetic pathways, the mevalonate pathway and the non-mevalonate pathway or the MEP/DOXP pathway, for the terpenoid building blocks: isopentenyl diphosphate (IPP) and dimethylallyl diphosphate (DMAPP). The action of prenyltransferases then generates higher-order building blocks: geranyl diphosphate (GPP), farsenyl diphosphate (FPP), and geranylgeranyl diphosphate (GGPP), which are the precursors of monoterpenoids (C10), sesquiterpenoids (C15), and diterpenoids (C20), respectively. Condensation of these building blocks gives rise to the precursors of sterols (C30) and carotenoids (C40). The MEP/DOXP pathway is absent in higher animals and fungi, but in green plants the MEP/DOXP and mevalonate pathways co-exist in separate cellular compartments. The MEP/DOXP pathway, operating in the plastids, is responsible for the formation of essential oil monoterpenes and linalyl acetate, some sesquiterpenes, diterpenes, and carotenoids and phytol. The mevalonate pathway, operating in the cytosol, gives rise to triterpenes, sterols, and most sesquiterpenes.

Modules complete in this genome:
  C10-C20 isoprenoid biosynthesis, bacteria (M00364)
  C10-C20 isoprenoid biosynthesis, archaea (M00365)
  C5 isoprenoid biosynthesis, non-mevalonate pathway (M00096)
